Clusters of the STRING functional association network
Organism: Pimelobacter simplex
Each line gives the genes, then the name.

AIY16277.1 (Hypothetical protein); AIY16278.2 (Amidohydrolase-like protein); AIY16279.1 (Hypothetical protein); AIY19725.2 (Cell envelope-associated transcriptional attenuator LytR-CpsA-Psr, sub); AIY16280.1 (Hypothetical protein) -> Mixed, incl. LytR_cpsA_psr family, and Carbon-nitrogen hydrolase
AIY15667.1 (Choline dehydrogenase); AIY16895.1 (L-2-hydroxyglutarate oxidase); AIY16926.1 (Choline dehydrogenase); AJR18342.1 (Glycine betaine transporter OpuD); AIY17118.1 (Hypothetical protein); AIY19923.2 (Putative transporter); AIY17517.1 (Threonine dehydrogenase-related Zn-dependent dehydrogenase); AJR18421.1 (Hypothetical protein); betB (4-aminobutyraldehyde dehydrogenase); AIY17910.1 (Carboxynorspermidine dehydrogenase); betA (Choline dehydrogenase); AIY18725.1 (Hypothetical protein); AIY18726.1 (Regulatory protein); AIY18727.1 (Regulatory protein); AIY18728.1 (Hypothetical protein) -> Mixed, incl. Glucose-methanol-choline oxidoreductase, and Tetratricopeptide-like helical domain superfamily
AIY15667.1 (Choline dehydrogenase); AIY16895.1 (L-2-hydroxyglutarate oxidase); AIY16926.1 (Choline dehydrogenase); betB (4-aminobutyraldehyde dehydrogenase); AIY17910.1 (Carboxynorspermidine dehydrogenase); betA (Choline dehydrogenase) -> Glucose-methanol-choline oxidoreductase, and Acyl-CoA reductase (LuxC)
AIY19923.2 (Putative transporter); AIY17517.1 (Threonine dehydrogenase-related Zn-dependent dehydrogenase); AJR18421.1 (Hypothetical protein); AIY18725.1 (Hypothetical protein); AIY18726.1 (Regulatory protein); AIY18727.1 (Regulatory protein); AIY18728.1 (Hypothetical protein) -> Mixed, incl. Tetratricopeptide repeat, and MDMPI C-terminal
AIY15598.1 (Hypothetical protein); AIY15600.2 (Rhomboid family serine protease); AJR18088.1 (Hypothetical protein); AIY16075.1 (RNA polymerase ECF-type sigma factor); AIY19696.2 (Phosphoserine phosphatase); fadD_1 (Long-chain-fatty-acid--CoA ligase); AIY16077.2 (Redoxin); AIY16078.1 (Hypothetical protein); AIY16079.1 (Hypothetical protein); cobB_1 (NAD-dependent protein deacetylase of SIR2 family); AIY16260.1 (Protein-L-isoaspartate O-methyltransferase); AIY16261.1 (Hypothetical protein); AIY16262.1 (Hypothetical protein); AIY16263.1 (Putative RNA polymerase sigma factor); AIY16264.1 (Putative membrane protein); AIY16332.1 (Hypothetical protein); AIY16333.1 (RNA polymerase ECF sigma factor); AIY16573.1 (Hypothetical protein); AIY16574.1 (Hypothetical protein); AIY16575.1 (Putative ECF sigma factor); AIY16579.2 (Hypothetical protein); AIY16798.1 (enoyl-CoA hydratase); AJR18250.1 (Putative ECF sigma factor); AJR18251.1 (Hypothetical protein); AJR18252.1 (RNA polymerase sigma-70 factor); AIY19814.2 (O-methyltransferase, family 3); AIY19815.2 (RNA polymerase sigma-70 factor); AJR18275.1 (Hypothetical protein); AJR18276.1 (Putative protease); serA (D-3-phosphoglycerate dehydrogenase); AIY17258.1 (Hypothetical protein); rpoE_3 (RNA polymerase sigma-70 factor); AIY17260.1 (Hypothetical protein); AIY17261.1 (Hypothetical protein); AIY18107.1 (Hypothetical protein); AJR18548.1 (Sigma-70 region 2 domain protein); AIY18108.1 (Putative RNA polymerase ECF-subfamily sigma factor); AIY18109.1 (Hypothetical protein); AIY18110.1 (Hypothetical protein); AIY18111.1 (Hypothetical protein); AIY18845.1 (Enoyl-CoA hydratase); AJR18696.1 (Orf21); AIY18846.1 (Putative conserved membrane protein); AIY18847.1 (RNA polymerase sigma-70 factor, ECF subfamily); AIY18848.1 (Hypothetical protein); AIY18849.1 (Rhomboid family protein); AIY20120.2 (Hypothetical protein); AIY18850.1 (Hypothetical protein); AIY18851.2 (Hypothetical protein); AIY18853.1 (Glucosyl-3-phosphoglycerate synthase); AIY18854.1 (Cell wall hydrolase/autolysin); AIY18992.1 (Hypothetical protein); rpoE_6 (Putative RNA polymerase ECF-subfamily sigma factor); AIY19020.1 (Hypothetical protein); rpoE_7 (RNA polymerase ECF sigma factor); AIY19358.1 (Sigma subunit sigma24-like protein); AIY19419.1 (Von Willebrand factor type A domain protein); sigE (RNA polymerase ECF sigma factor); AIY19420.1 (Hypothetical protein) -> Mixed, incl. RNA polymerase sigma-70 like, and Rhomboid family
AJR18088.1 (Hypothetical protein); AIY16075.1 (RNA polymerase ECF-type sigma factor); AIY19696.2 (Phosphoserine phosphatase); fadD_1 (Long-chain-fatty-acid--CoA ligase); AIY16077.2 (Redoxin); AIY16078.1 (Hypothetical protein); AIY16079.1 (Hypothetical protein); cobB_1 (NAD-dependent protein deacetylase of SIR2 family); AIY16260.1 (Protein-L-isoaspartate O-methyltransferase); AIY16261.1 (Hypothetical protein); AIY16262.1 (Hypothetical protein); AIY16263.1 (Putative RNA polymerase sigma factor); AIY16264.1 (Putative membrane protein); AIY16332.1 (Hypothetical protein); AIY16333.1 (RNA polymerase ECF sigma factor); AIY16573.1 (Hypothetical protein); AIY16574.1 (Hypothetical protein); AIY16575.1 (Putative ECF sigma factor); AIY16579.2 (Hypothetical protein); AIY16798.1 (enoyl-CoA hydratase); AJR18250.1 (Putative ECF sigma factor); AJR18251.1 (Hypothetical protein); AJR18252.1 (RNA polymerase sigma-70 factor); AIY19814.2 (O-methyltransferase, family 3); AIY19815.2 (RNA polymerase sigma-70 factor); AJR18275.1 (Hypothetical protein); AJR18276.1 (Putative protease); serA (D-3-phosphoglycerate dehydrogenase); AIY17258.1 (Hypothetical protein); rpoE_3 (RNA polymerase sigma-70 factor); AIY17260.1 (Hypothetical protein); AIY17261.1 (Hypothetical protein); AIY18107.1 (Hypothetical protein); AJR18548.1 (Sigma-70 region 2 domain protein); AIY18108.1 (Putative RNA polymerase ECF-subfamily sigma factor); AIY18109.1 (Hypothetical protein); AIY18110.1 (Hypothetical protein); AIY18111.1 (Hypothetical protein); AIY18992.1 (Hypothetical protein); rpoE_6 (Putative RNA polymerase ECF-subfamily sigma factor); AIY19020.1 (Hypothetical protein); rpoE_7 (RNA polymerase ECF sigma factor); AIY19358.1 (Sigma subunit sigma24-like protein); AIY19419.1 (Von Willebrand factor type A domain protein); sigE (RNA polymerase ECF sigma factor); AIY19420.1 (Hypothetical protein) -> Mixed, incl. RNA polymerase sigma-70 like, and O-methyltransferase activity
AJR18088.1 (Hypothetical protein); AIY16075.1 (RNA polymerase ECF-type sigma factor); AIY19696.2 (Phosphoserine phosphatase); fadD_1 (Long-chain-fatty-acid--CoA ligase); AIY16077.2 (Redoxin); AIY16078.1 (Hypothetical protein); AIY16079.1 (Hypothetical protein); cobB_1 (NAD-dependent protein deacetylase of SIR2 family); AIY16260.1 (Protein-L-isoaspartate O-methyltransferase); AIY16261.1 (Hypothetical protein); AIY16262.1 (Hypothetical protein); AIY16263.1 (Putative RNA polymerase sigma factor); AIY16264.1 (Putative membrane protein); AIY16332.1 (Hypothetical protein); AIY16333.1 (RNA polymerase ECF sigma factor); AIY16573.1 (Hypothetical protein); AIY16574.1 (Hypothetical protein); AIY16575.1 (Putative ECF sigma factor); AIY16579.2 (Hypothetical protein); AIY16798.1 (enoyl-CoA hydratase); AJR18250.1 (Putative ECF sigma factor); AJR18251.1 (Hypothetical protein); AJR18252.1 (RNA polymerase sigma-70 factor); AIY19814.2 (O-methyltransferase, family 3); AIY19815.2 (RNA polymerase sigma-70 factor); AJR18275.1 (Hypothetical protein); AJR18276.1 (Putative protease); AIY18107.1 (Hypothetical protein); AJR18548.1 (Sigma-70 region 2 domain protein); AIY18108.1 (Putative RNA polymerase ECF-subfamily sigma factor); AIY18109.1 (Hypothetical protein); AIY18110.1 (Hypothetical protein); AIY18111.1 (Hypothetical protein); AIY18992.1 (Hypothetical protein); rpoE_6 (Putative RNA polymerase ECF-subfamily sigma factor); AIY19020.1 (Hypothetical protein); rpoE_7 (RNA polymerase ECF sigma factor); AIY19358.1 (Sigma subunit sigma24-like protein); AIY19419.1 (Von Willebrand factor type A domain protein); sigE (RNA polymerase ECF sigma factor); AIY19420.1 (Hypothetical protein) -> Mixed, incl. RNA polymerase sigma-70 like, and O-methyltransferase activity
cobB_1 (NAD-dependent protein deacetylase of SIR2 family); AIY16260.1 (Protein-L-isoaspartate O-methyltransferase); AIY16261.1 (Hypothetical protein); AIY16262.1 (Hypothetical protein); AIY16263.1 (Putative RNA polymerase sigma factor); AIY16264.1 (Putative membrane protein); AIY16332.1 (Hypothetical protein); AIY16333.1 (RNA polymerase ECF sigma factor); AIY16573.1 (Hypothetical protein); AIY16574.1 (Hypothetical protein); AIY16575.1 (Putative ECF sigma factor); AIY16579.2 (Hypothetical protein); AIY16798.1 (enoyl-CoA hydratase); AJR18250.1 (Putative ECF sigma factor); AJR18251.1 (Hypothetical protein); AJR18252.1 (RNA polymerase sigma-70 factor); AIY19814.2 (O-methyltransferase, family 3); AIY19815.2 (RNA polymerase sigma-70 factor); AJR18275.1 (Hypothetical protein); AJR18276.1 (Putative protease); AIY18992.1 (Hypothetical protein); rpoE_6 (Putative RNA polymerase ECF-subfamily sigma factor); AIY19020.1 (Hypothetical protein); rpoE_7 (RNA polymerase ECF sigma factor); AIY19358.1 (Sigma subunit sigma24-like protein); AIY19419.1 (Von Willebrand factor type A domain protein); sigE (RNA polymerase ECF sigma factor); AIY19420.1 (Hypothetical protein) -> Mixed, incl. RNA polymerase sigma-70 like, and O-methyltransferase activity
AIY16332.1 (Hypothetical protein); AIY16333.1 (RNA polymerase ECF sigma factor); AIY16573.1 (Hypothetical protein); AIY16574.1 (Hypothetical protein); AIY16575.1 (Putative ECF sigma factor); AIY16579.2 (Hypothetical protein); AIY16798.1 (enoyl-CoA hydratase); AJR18250.1 (Putative ECF sigma factor); AJR18251.1 (Hypothetical protein); AJR18252.1 (RNA polymerase sigma-70 factor); AIY19814.2 (O-methyltransferase, family 3); AIY19815.2 (RNA polymerase sigma-70 factor); AJR18275.1 (Hypothetical protein); AJR18276.1 (Putative protease); AIY18992.1 (Hypothetical protein); rpoE_6 (Putative RNA polymerase ECF-subfamily sigma factor); AIY19020.1 (Hypothetical protein); rpoE_7 (RNA polymerase ECF sigma factor); AIY19358.1 (Sigma subunit sigma24-like protein); AIY19419.1 (Von Willebrand factor type A domain protein); sigE (RNA polymerase ECF sigma factor); AIY19420.1 (Hypothetical protein) -> Mixed, incl. RNA polymerase sigma-70 like, and PDZ domain
AIY16332.1 (Hypothetical protein); AIY16333.1 (RNA polymerase ECF sigma factor); AIY16798.1 (enoyl-CoA hydratase); AJR18250.1 (Putative ECF sigma factor); AJR18251.1 (Hypothetical protein); AJR18252.1 (RNA polymerase sigma-70 factor); AIY19814.2 (O-methyltransferase, family 3); AIY19815.2 (RNA polymerase sigma-70 factor); AJR18275.1 (Hypothetical protein); AJR18276.1 (Putative protease); AIY18992.1 (Hypothetical protein); rpoE_6 (Putative RNA polymerase ECF-subfamily sigma factor); AIY19020.1 (Hypothetical protein); rpoE_7 (RNA polymerase ECF sigma factor); AIY19358.1 (Sigma subunit sigma24-like protein) -> Mixed, incl. RNA polymerase sigma-70 like, and PDZ domain
AJR18252.1 (RNA polymerase sigma-70 factor); AIY18992.1 (Hypothetical protein); rpoE_6 (Putative RNA polymerase ECF-subfamily sigma factor); AIY19020.1 (Hypothetical protein); rpoE_7 (RNA polymerase ECF sigma factor); AIY19358.1 (Sigma subunit sigma24-like protein) -> RNA polymerase sigma-70 like
AIY16332.1 (Hypothetical protein); AIY16333.1 (RNA polymerase ECF sigma factor); AIY19814.2 (O-methyltransferase, family 3); AIY19815.2 (RNA polymerase sigma-70 factor); AJR18275.1 (Hypothetical protein); AJR18276.1 (Putative protease) -> Mixed, incl. PDZ domain, and Anti-sigma factor antagonist activity
cobB_1 (NAD-dependent protein deacetylase of SIR2 family); AIY16260.1 (Protein-L-isoaspartate O-methyltransferase); AIY16261.1 (Hypothetical protein); AIY16262.1 (Hypothetical protein); AIY16263.1 (Putative RNA polymerase sigma factor) -> Mixed, incl. Sir2 family, and carboxyl-O-methyltransferase activity
AIY19947.2 (4-hydroxy-2-oxovalerate aldolase); AIY17663.1 (Acetaldehyde dehydrogenase, acetylating); AIY17664.1 (2-keto-4-pentenoate hydratase); AIY19101.1 (4-hydroxy-2-oxovalerate aldolase); mhpF (Acetaldehyde dehydrogenase, acetylating); AIY19103.1 (2-keto-4-pentenoate hydratase) -> Dioxin degradation
AJR18088.1 (Hypothetical protein); AIY16075.1 (RNA polymerase ECF-type sigma factor); AIY19696.2 (Phosphoserine phosphatase); fadD_1 (Long-chain-fatty-acid--CoA ligase); AIY16077.2 (Redoxin); AIY16078.1 (Hypothetical protein); AIY16079.1 (Hypothetical protein); AIY18107.1 (Hypothetical protein); AJR18548.1 (Sigma-70 region 2 domain protein); AIY18108.1 (Putative RNA polymerase ECF-subfamily sigma factor); AIY18109.1 (Hypothetical protein); AIY18110.1 (Hypothetical protein); AIY18111.1 (Hypothetical protein) -> Mixed, incl. Sigma factor activity, and Glutaredoxin
AIY19696.2 (Phosphoserine phosphatase); fadD_1 (Long-chain-fatty-acid--CoA ligase); AIY16077.2 (Redoxin); AIY16078.1 (Hypothetical protein); AIY16079.1 (Hypothetical protein) -> Mixed, incl. Glutaredoxin, and HAD-superfamily hydrolase, subfamily IB, SerB1-like
AIY18107.1 (Hypothetical protein); AJR18548.1 (Sigma-70 region 2 domain protein); AIY18108.1 (Putative RNA polymerase ECF-subfamily sigma factor); AIY18109.1 (Hypothetical protein); AIY18110.1 (Hypothetical protein); AIY18111.1 (Hypothetical protein) -> Mixed, incl. GerMN domain, and DNA glycosylase AlkZ-like
serA (D-3-phosphoglycerate dehydrogenase); AIY17258.1 (Hypothetical protein); rpoE_3 (RNA polymerase sigma-70 factor); AIY17260.1 (Hypothetical protein); AIY17261.1 (Hypothetical protein) -> Mixed, incl. Domain of unknown function (DUF4440), and RNA polymerase sigma-G type, actinobacteria
AIY15598.1 (Hypothetical protein); AIY15600.2 (Rhomboid family serine protease); AIY18845.1 (Enoyl-CoA hydratase); AJR18696.1 (Orf21); AIY18846.1 (Putative conserved membrane protein); AIY18847.1 (RNA polymerase sigma-70 factor, ECF subfamily); AIY18848.1 (Hypothetical protein); AIY18849.1 (Rhomboid family protein); AIY20120.2 (Hypothetical protein); AIY18850.1 (Hypothetical protein); AIY18851.2 (Hypothetical protein); AIY18853.1 (Glucosyl-3-phosphoglycerate synthase); AIY18854.1 (Cell wall hydrolase/autolysin) -> Mixed, incl. Rhomboid family, and Aminoglycan catabolic process
AIY18848.1 (Hypothetical protein); AIY18849.1 (Rhomboid family protein); AIY20120.2 (Hypothetical protein); AIY18850.1 (Hypothetical protein); AIY18851.2 (Hypothetical protein); AIY18853.1 (Glucosyl-3-phosphoglycerate synthase) -> Mixed, incl. Heparin binding, and Rhomboid family
AIY16398.1 (Putative RNA polymerase ECF-subfamily sigma factor); AIY16399.1 (Hypothetical protein); AIY16400.1 (Putative secreted protein); AIY16401.1 (Putative transcriptional regulator of 4-carboxymuconolactone decarboxy); AIY19744.2 (Hypothetical protein) -> Mixed, incl. Transcription regulator Rrf2-type, conserved site, and NAD(P)H-binding
AJR18178.1 (Putative RNA polymerase sigma factor); AIY16509.1 (Hypothetical protein); AIY16510.1 (ABC transporter ATP-binding protein); AIY16511.1 (GCN5-related N-acetyltransferase); AIY16512.1 (Hypothetical protein) -> Mixed, incl. Regulation of translational elongation, and Acetyltransferase (GNAT) family
AIY19632.2 (Hypothetical protein); cfa (Cyclopropane-fatty-acyl-phospholipid synthase); AIY19633.2 (Amine oxidase, flavin-containing); AIY15717.1 (Hypothetical protein); rpoE_12 (RNA polymerase sigma-70 factor); AIY15719.1 (Putative lipoprotein); AIY15720.2 (Putative sulfite oxidase); AIY15909.1 (Nitrilotriacetate monooxygenase component B); AIY16371.1 (Phytoene dehydrogenase-related protein); AIY16372.1 (Conserved membrane protein); AIY16373.1 (Fatty-acid-CoA ligase FadD7); AIY16374.1 (Hypothetical protein); AIY16375.1 (Transcriptional regulator, AraC family); AIY16376.1 (Dihydrofolate reductase); AIY16377.1 (Phosphohydrolase); AIY16974.2 (Hypothetical protein); AIY16975.1 (Deoxyribodipyrimidine photolyase); AIY16976.2 (Phytoene dehydrogenase-related protein); AIY16977.1 (Hypothetical protein); AIY16978.1 (Fatty-acid-CoA ligase FadD7); AJR18304.1 (Conserved membrane protein); AIY16979.2 (Hypothetical protein); AIY16980.1 (Proteinase inhibitor I4, serpin); AIY16981.1 (Hypothetical protein); AIY17268.1 (Hypothetical protein); AIY17736.1 (Hypothetical protein); AIY17737.1 (Hypothetical protein); AIY17738.1 (Hypothetical protein); AIY17739.1 (Flavin-containing monooxygenase); AIY17740.1 (Transcriptional regulator); AIY19997.2 (Hypothetical protein); AIY18348.2 (Transcriptional regulator, GntR family domain); AIY18349.1 (Hypothetical protein); AIY18778.2 (Putative sufite oxidase); AJR18684.1 (Alpha/beta hydrolase fold); AIY20144.2 (Putative ammonia monooxygenase) -> Mostly uncharacterized, incl. Protein of unknown function DUF3556, transmembrane, and Oxidoreductase molybdopterin binding domain
AIY19632.2 (Hypothetical protein); cfa (Cyclopropane-fatty-acyl-phospholipid synthase); AIY19633.2 (Amine oxidase, flavin-containing); AIY15717.1 (Hypothetical protein); rpoE_12 (RNA polymerase sigma-70 factor); AIY15719.1 (Putative lipoprotein); AIY15720.2 (Putative sulfite oxidase); AIY16974.2 (Hypothetical protein); AIY16975.1 (Deoxyribodipyrimidine photolyase); AIY16976.2 (Phytoene dehydrogenase-related protein); AIY16977.1 (Hypothetical protein); AIY16978.1 (Fatty-acid-CoA ligase FadD7); AJR18304.1 (Conserved membrane protein); AIY16979.2 (Hypothetical protein); AIY16980.1 (Proteinase inhibitor I4, serpin); AIY16981.1 (Hypothetical protein); AIY17268.1 (Hypothetical protein); AIY18348.2 (Transcriptional regulator, GntR family domain); AIY18349.1 (Hypothetical protein); AIY18778.2 (Putative sufite oxidase); AJR18684.1 (Alpha/beta hydrolase fold) -> Mostly uncharacterized, incl. Oxidoreductase molybdopterin binding domain, and Methyltransferase domain
AIY19632.2 (Hypothetical protein); cfa (Cyclopropane-fatty-acyl-phospholipid synthase); AIY19633.2 (Amine oxidase, flavin-containing); AIY15717.1 (Hypothetical protein); rpoE_12 (RNA polymerase sigma-70 factor); AIY15719.1 (Putative lipoprotein); AIY15720.2 (Putative sulfite oxidase); AIY17268.1 (Hypothetical protein); AIY18348.2 (Transcriptional regulator, GntR family domain); AIY18349.1 (Hypothetical protein); AIY18778.2 (Putative sufite oxidase); AJR18684.1 (Alpha/beta hydrolase fold) -> Mixed, incl. Oxidoreductase molybdopterin binding domain, and Methyltransferase domain
AIY19632.2 (Hypothetical protein); cfa (Cyclopropane-fatty-acyl-phospholipid synthase); AIY19633.2 (Amine oxidase, flavin-containing); AIY15717.1 (Hypothetical protein); rpoE_12 (RNA polymerase sigma-70 factor); AIY15719.1 (Putative lipoprotein); AIY15720.2 (Putative sulfite oxidase) -> Mixed, incl. Methyltransferase domain, and Phospholipid methyltransferase
AIY16974.2 (Hypothetical protein); AIY16975.1 (Deoxyribodipyrimidine photolyase); AIY16976.2 (Phytoene dehydrogenase-related protein); AIY16977.1 (Hypothetical protein); AIY16978.1 (Fatty-acid-CoA ligase FadD7); AJR18304.1 (Conserved membrane protein) -> Mixed, incl. Protein of unknown function DUF3556, transmembrane, and Flavin containing amine oxidoreductase
AIY15909.1 (Nitrilotriacetate monooxygenase component B); AIY16371.1 (Phytoene dehydrogenase-related protein); AIY16372.1 (Conserved membrane protein); AIY16373.1 (Fatty-acid-CoA ligase FadD7); AIY16374.1 (Hypothetical protein); AIY16375.1 (Transcriptional regulator, AraC family); AIY16376.1 (Dihydrofolate reductase); AIY16377.1 (Phosphohydrolase); AIY17736.1 (Hypothetical protein); AIY17737.1 (Hypothetical protein); AIY17738.1 (Hypothetical protein); AIY17739.1 (Flavin-containing monooxygenase); AIY17740.1 (Transcriptional regulator); AIY20144.2 (Putative ammonia monooxygenase) -> Mostly uncharacterized, incl. GAF domain, and Protein of unknown function DUF3556, transmembrane
AIY16371.1 (Phytoene dehydrogenase-related protein); AIY16372.1 (Conserved membrane protein); AIY16373.1 (Fatty-acid-CoA ligase FadD7); AIY16374.1 (Hypothetical protein); AIY16375.1 (Transcriptional regulator, AraC family); AIY16376.1 (Dihydrofolate reductase); AIY16377.1 (Phosphohydrolase) -> Mixed, incl. Protein of unknown function DUF3556, transmembrane, and 5-amino-6-(5-phosphoribosylamino)uracil reductase activity
gabD2_2 (Aldehyde dehydrogenase); AIY15929.2 (NADPH-dependent glyceraldehyde-3-phosphate dehydrogenase); AIY15999.1 (3-oxoacyl-[acyl-carrier protein] reductase); ispD (2-C-methyl-D-erythritol 4-phosphate cytidylyltransferase); AIY16495.1 (Fructose-1,6-bisphosphatase, GlpX type); zwf_1 (Glucose-6-phosphate 1-dehydrogenase); eno (Enolase); AIY17162.1 (Putative sugar kinase); AIY17163.1 (Putative sugar kinase); pfkA1 (6-phosphofructokinase); AIY17235.2 (Pyruvate kinase); AIY17590.1 (Transketolase); talA (Transaldolase); pgi (Glucose-6-phosphate isomerase); AIY17593.2 (6-phosphogluconolactonase, eukaryotic type); tpiA (Triosephosphate isomerase); pgk (Phosphoglycerate kinase); gapA (NAD-dependent glyceraldehyde-3-phosphate dehydrogenase); rpe (Ribulose-phosphate 3-epimerase); AIY18039.1 (Rifampin ADP-ribosyl transferase); gno (3-oxoacyl-[acyl-carrier protein] reductase); zwf (Hypothetical protein); AIY18513.1 (Ribose 5-phosphate isomerase B); AIY18545.2 (Deoxyribose-phosphate aldolase); AIY18547.1 (Aldehyde dehydrogenase); AIY18548.1 (Putative integral membrane protein); AIY18549.1 (Hypothetical protein); AIY18631.2 (Putative N-acetyl-glucosamine kinase 2, ROK family); gpmA (Phosphoglycerate mutase); AIY18810.1 (3-oxoacyl-[acyl-carrier protein] reductase); fbaA (Fructose-bisphosphate aldolase class II); zwf-2 (Glucose-6-phosphate 1-dehydrogenase); edd (Phosphogluconate dehydratase); AIY19294.1 (4-hydroxy-2-oxoglutarate aldolase, 2-dehydro-3-deoxyphosphogluconate a) -> Mixed, incl. Pentose phosphate pathway, and Glycolysis
AIY17736.1 (Hypothetical protein); AIY17737.1 (Hypothetical protein); AIY17738.1 (Hypothetical protein); AIY17739.1 (Flavin-containing monooxygenase); AIY17740.1 (Transcriptional regulator) -> Mixed, incl. GAF domain, and Pyridine nucleotide-disulphide oxidoreductase
AIY15929.2 (NADPH-dependent glyceraldehyde-3-phosphate dehydrogenase); AIY15999.1 (3-oxoacyl-[acyl-carrier protein] reductase); ispD (2-C-methyl-D-erythritol 4-phosphate cytidylyltransferase); AIY16495.1 (Fructose-1,6-bisphosphatase, GlpX type); zwf_1 (Glucose-6-phosphate 1-dehydrogenase); eno (Enolase); AIY17162.1 (Putative sugar kinase); AIY17163.1 (Putative sugar kinase); pfkA1 (6-phosphofructokinase); AIY17235.2 (Pyruvate kinase); AIY17590.1 (Transketolase); talA (Transaldolase); pgi (Glucose-6-phosphate isomerase); AIY17593.2 (6-phosphogluconolactonase, eukaryotic type); tpiA (Triosephosphate isomerase); pgk (Phosphoglycerate kinase); gapA (NAD-dependent glyceraldehyde-3-phosphate dehydrogenase); rpe (Ribulose-phosphate 3-epimerase); gno (3-oxoacyl-[acyl-carrier protein] reductase); zwf (Hypothetical protein); AIY18513.1 (Ribose 5-phosphate isomerase B); AIY18631.2 (Putative N-acetyl-glucosamine kinase 2, ROK family); gpmA (Phosphoglycerate mutase); AIY18810.1 (3-oxoacyl-[acyl-carrier protein] reductase); fbaA (Fructose-bisphosphate aldolase class II); zwf-2 (Glucose-6-phosphate 1-dehydrogenase); edd (Phosphogluconate dehydratase); AIY19294.1 (4-hydroxy-2-oxoglutarate aldolase, 2-dehydro-3-deoxyphosphogluconate a) -> Pentose phosphate pathway, and Glycolysis
AJR18053.1 (Hypothetical protein); AIY15589.1 (Putative quinone binding protein); AIY15590.2 (Membrane protein, putative); AJR18751.1 (Hypothetical protein); AJR17964.1 (Two-component system sensor kinase); AIY15591.1 (DNA-binding response regulator, LuxR family); AJR17978.1 (Putative two-component system sensor kinase); AIY15638.1 (Putative two-component system response regulator); AIY15650.1 (Putative two-component system response regulator); AJR17982.1 (Two-component system sensor kinase); narL (Two-component system, regulatory protein); AJR18052.1 (Two-component system sensor kinase); AIY15903.1 (Putative two-component sensor); AIY15904.1 (Regulatory protein, LuxR:Response regulator receiver); AIY15905.1 (Hypothetical protein); AIY19714.2 (Hypothetical protein); AJR18126.1 (Regulatory protein, LuxR:Response regulator receiver); AIY16221.1 (Putative two-component system sensor kinase); AJR18130.1 (Two-component system sensor kinase); AIY16235.1 (DNA-binding response regulator, LuxR family); AIY16307.2 (Putative two-component system sensor kinase); AJR18158.1 (Putative two-component system response regulator); AJR18295.1 (Regulatory protein, LuxR:Response regulator receiver); AIY16933.1 (Putative two-component sensor); AIY17077.2 (Sensor histidine kinase); AIY17078.1 (Regulatory protein, LuxR:Response regulator receiver); AIY17155.2 (Two component transcriptional regulator, LuxR family); AJR18348.1 (Sensor histidine kinase); AIY17929.2 (Two component sensor histidine kinase DevS); AIY19972.2 (Putative two-component system response regulator); AIY18015.1 (Hypothetical protein); AIY18038.2 (Putative two-component system response regulator); AIY18429.1 (Nitrate/nitrite response regulator protein); AIY18504.1 (Uncharacterized protein); AIY18508.1 (Putative two-component system response regulator); AJR18641.1 (Two component sensor kinase); AJR18642.1 (Hypothetical protein); AIY18714.2 (Two-component system response regulator); AIY20098.2 (Putative two-component system sensor kinase); AIY19013.1 (Putative two-component system response regulator); AIY19014.1 (Putative two-component system sensor kinase); AIY19057.1 (DNA-binding response regulator, LuxR family); AIY20152.2 (Putative two-component system sensor kinase); AIY19079.2 (Putative two-component system response regulator); AIY19083.1 (Hypothetical protein); AIY19084.1 (DNA-binding response regulator, LuxR family); AIY19085.1 (Putative two-component system sensor kinase); AIY19086.1 (Uncharacterized protein); ltrA_2 (Membrane protein); AIY19275.1 (Hypothetical protein); AIY19276.1 (Hypothetical protein); AJR18796.1 (Putative two-component system sensor kinase); AIY19277.1 (DNA-binding response regulator, LuxR family); AIY19317.1 (Two-component system, sensor protein); AIY19473.1 (Ankyrin); AIY19474.2 (Superoxide dismutase [Cu-Zn] precursor); AIY20213.1 (Two component system histidine kinase); AIY19475.1 (Two component transcriptional regulator, LuxR family); AIY19476.1 (Cytosine/adenosine deaminase) -> Phosphorelay signal transduction system, and ANK repeat
